Organism: Aurantimonas aggregata. Proteins placed by automatic annotation (unreviewed entries).

Sub-pathway: alpha-ribazole from 5,6-dimethylbenzimidazole
Step 1 of 2: nicotinate-nucleotide--dimethylbenzimidazole phosphoribosyltransferase (EC 2.4.2.21). Genes: cobT (GTW51_16395, A0A6L9MKI1)
  5,6-dimethylbenzimidazole + nicotinate beta-D-ribonucleotide = alpha-ribazole 5'-phosphate + nicotinate + H(+) [RHEA:11196]

Pathway: alpha-ribazole biosynthesis (nucleoside biosynthesis) in Aurantimonas aggregata.
